Histidine metabolism in Blautia intestinalis
Subsystem of 2763028.3 (emmamglass/ProbioticsAndWomensHealth), a genome-scale metabolic model of Blautia intestinalis. It holds 13 reactions and 16 genes.
The model file names no subsystems; reactions are grouped by the subsystem or pathway that their identifiers have in BiGG, VMH, KEGG or MetaCyc, so a group may be only a fragment of its pathway.
Identifiers like rob:CK5_25220 are KEGG genes, often of other species, which seem to stand in for this genome's matching genes.

reaction | equation | compartment | EC | gene rule | PMID
Imidazole acetaldehyde:NAD+ oxidoreductase | Imidazole acetaldehyde + H2O + NAD ⇌ 4-Imidazoleacetate + NADH + 2 H+ | cytosol | 1.2.1.3 | rob:CK5_25220 | -
Phosphoribosyladenosine Triphosphate:Pyrophosphate Phosphoribosyltransferase | ATP + PRPP → PPi + H+ + Phosphoribosyl-ATP | cytosol | 2.4.2.17 | rob:CK5_26340 or rob:CK5_26330 | -
Phosphoribosyl-Atp Pyrophosphatase | Phosphoribosyl-ATP + H2O → Phosphoribosyl-AMP + PPi + 2 H+ | cytosol | 3.6.1.31 | rob:CK5_26370 | -
1-(5-phospho-D-ribosyl)-AMP 1,6-hydrolase | H2O + Phosphoribosyl-AMP ⇌ phosphoribosylformiminoaicar-phosphate | cytosol | 3.5.4.19 | rob:CK5_26370 | -
1-(5-Phosphoribosyl)-5-[(5-Phosphoribosylamino)Methylideneamino]Imidazole-4-Carboxamide Ketol-Isomerase | phosphoribosylformiminoaicar-phosphate ⇌ phosphoribulosylformimino-AICAR-phosphate | cytosol | 5.3.1.16 | rob:CK5_15420 | -
GLUTAMIDOTRANS-RXN | phosphoribulosylformimino-AICAR-phosphate + L-Glutamine → D-erythro-imidazol-glycerol-phosphate + L-Glutamate + H+ + AICAR | cytosol | 2.4.2.-, 4.1.3.-, 4.3.2.10 | rob:CK5_23480 or rob:CK5_23490 | -
5-Amino-2-oxopentanoate:2-oxoglutarate aminotransferase | imidazole acetol-phosphate + L-Glutamate ⇌ 2-Oxoglutarate + L-histidinol-phosphate | cytosol | 2.6.1.9 | kit:CFP65_1221 or rob:CK5_16760 | -
HISTIDPHOS-RXN | L-histidinol-phosphate + H2O → L-Histidinol + Phosphate | cytosol | 3.1.3.15 | dfg:B0537_03745 or cff:CFF8240_1053 or rob:CK5_07070 | -
Histidinol dehydrogenase | NAD + L-Histidinol ⇌ NADH + H+ + L-Histidinal | cytosol | 1.1.1.23 | rob:CK5_26350 | -
Histidinal dehydrogenase | L-Histidinal + H2O + NAD ⇌ L-Histidine + NADH + 2 H+ | cytosol | 1.1.1.23 | rob:CK5_26350 | -
S-adenosyl-L-methionine:L-histidine Nalpha-methyltransferase | 3 S-Adenosyl-L-methionine + L-Histidine ⇌ Hercynine + 3 S-Adenosyl-homocysteine + 3 H+ | cytosol | 2.1.1.44 | pfw:PF1751_v1c25760 | -
5-Formiminotetrahydrofolate:L-glutamate N-formiminotransferase | 5-Formiminotetrahydrofolate + L-Glutamate ⇌ N-Formimino-L-glutamate + Tetrahydrofolate | cytosol | 2.1.2.5 | ttr:Tter_0694 | -
D-erythro-1-(Imidazol-4-yl)glycerol 3-phosphate hydro-lyase | D-erythro-imidazol-glycerol-phosphate → H2O + imidazole acetol-phosphate | cytosol | 4.2.1.19 | rob:CK5_26360 | -

Genes: dfg:B0537_03745, cff:CFF8240_1053, rob:CK5_07070, rob:CK5_26350, rob:CK5_23480, rob:CK5_23490, pfw:PF1751_v1c25760, rob:CK5_25220, rob:CK5_26370, rob:CK5_26340, rob:CK5_26330, kit:CFP65_1221, rob:CK5_16760, ttr:Tter_0694, rob:CK5_26360, rob:CK5_15420